One subsystem of EMBL GEMs Kitasatospora aureofaciens DM 1, a genome-scale metabolic model of Kitasatospora aureofaciens DM 1: 5 reactions and 2 genes.
The model file names no subsystems; reactions are grouped by the subsystem or pathway that their identifiers have in BiGG, VMH, KEGG or MetaCyc, so a group may be only a fragment of its pathway.

1. DCPDPS
   Farnesyl diphosphate + 7 Isopentenyl diphosphate -> 7 Diphosphate + (E,E,E,E,E,E,E,Z,Z) Decaprenyl diphosphate  (cytosol)

2. UDPDPS2
   Isopentenyl diphosphate + (E,E,E,E,E,E,E,Z,Z) Decaprenyl diphosphate -> Diphosphate + Undecaprenyl diphosphate  (cytosol)
   Genes: IE236_RS03440

3. Decaprenyl synthase, EC 2.5.1.91
   Farnesyl diphosphate + 7 Isopentenyl diphosphate -> 7 Diphosphate + All trans Decaprenyl diphosphate  (cytosol)

4. Undecaprenyl-diphosphate synthase
   Isopentenyl diphosphate + All trans Decaprenyl diphosphate -> Diphosphate + Undecaprenyl diphosphate  (cytosol)
   Genes: IE236_RS03440

5. 2C-methyl-D-erythritol 2,4 cyclodiphosphate dehydratase
   2-C-methyl-D-erythritol 2,4-cyclodiphosphate + H+ -> 1-hydroxy-2-methyl-2-(E)-butenyl 4-diphosphate + H2O  (cytosol)
   Genes: ispG

Genes: ispG, IE236_RS03440

Subsystem: Polyprenyl Metabolism